Fructose and mannose metabolism - Meleagris gallopavo (turkey)
KEGG pathway mgp00051
Organism: Meleagris gallopavo (turkey) (Eukaryotes > Animals > Birds > Galliformes)
Genes are placed on KEGG's reference pathway by orthology. The organism may not use every step.
Class: Metabolism > Carbohydrate metabolism

## GDP-Man biosynthesis, Man => GDP-Man (module M01015, complete in this genome)
1. D-Mannose => D-Mannose 6-phosphate. ATP + D-Mannose <=> ADP + D-Mannose 6-phosphate (R01326, EC 2.7.1.1). Catalysed by hexokinase: HK3 (100539159), LOC100541867 (100541867), HK1 (100542794), HK2 (100546537).
2. D-Mannose 6-phosphate <=> D-Mannose 1-phosphate (R01818, EC 5.4.2.8). Catalysed by phosphomannomutase: PMM1 (100546782), PMM2 (100549844).
3. D-Mannose 1-phosphate => GDP-mannose. GTP + D-Mannose 1-phosphate <=> Diphosphate + GDP-mannose (R00885, EC 2.7.7.13). Catalysed by mannose-1-phosphate guanylyltransferase: GMPPB (100546108), GMPPA (100550342).

## GDP-L-Fuc biosynthesis, GDP-Man => GDP-L-Fuc (module M01016, complete in this genome)
1. GDP-mannose => GDP-4-dehydro-6-deoxy-D-mannose. GDP-mannose <=> GDP-4-dehydro-6-deoxy-D-mannose + H2O (R00888, EC 4.2.1.47). Catalysed by GDPmannose 4,6-dehydratase: GMDS (100543764).
2. GDP-4-dehydro-6-deoxy-D-mannose => GDP-L-fucose. GDP-L-fucose + NADP+ <=> GDP-4-dehydro-6-deoxy-D-mannose + NADPH + H+ (R05692, EC 1.1.1.271). Catalysed by GDP-L-fucose synthase: GFUS (100542120).

## Further reactions
D-Fructose 6-phosphate <=> D-Mannose 6-phosphate. D-Mannose 6-phosphate <=> D-Fructose 6-phosphate (R00772, EC 5.3.1.8). Catalysed by mannose-6-phosphate isomerase: MPI (100545896).
D-Fructose => D-Fructose 6-phosphate. ATP + D-Fructose <=> ADP + D-Fructose 6-phosphate (R00760, EC 2.7.1.1). Catalysed by hexokinase: HK3, LOC100541867, HK1, HK2.
D-Fructose 6-phosphate => D-Fructose 1,6-bisphosphate. ATP + D-Fructose 6-phosphate <=> ADP + D-Fructose 1,6-bisphosphate (R00756, EC 2.7.1.11). Catalysed by 6-phosphofructokinase 1: PFKL (100540026), PFKM (100547454), PFKP (100549777), 104911398.
D-Fructose 1,6-bisphosphate => D-Fructose 6-phosphate. D-Fructose 1,6-bisphosphate + H2O <=> D-Fructose 6-phosphate + Orthophosphate (R00762, EC 3.1.3.11). Catalysed by fructose-1,6-bisphosphatase I: 100546836, 100546989.
D-Fructose 1,6-bisphosphate <=> D-Glyceraldehyde 3-phosphate. D-Fructose 1,6-bisphosphate <=> Glycerone phosphate + D-Glyceraldehyde 3-phosphate (R01068, EC 4.1.2.13). Catalysed by fructose-bisphosphate aldolase, class I: ALDOB (100538763), ALDOC (100540715).
D-Glyceraldehyde 3-phosphate <=> Glycerone phosphate (R01015, EC 5.3.1.1). Catalysed by triosephosphate isomerase (TIM): TPI1 (100548630).
beta-D-Fructose 2,6-bisphosphate => D-Fructose 6-phosphate. beta-D-Fructose 2,6-bisphosphate + H2O <=> D-Fructose 6-phosphate + Orthophosphate (R00763, EC 3.1.3.46). Catalysed by 6-phosphofructo-2-kinase / fructose-2,6-biphosphatase 3: PFKFB3 (100548781); fructose-2,6-bisphosphatase: TIGAR (100550068); 6-phosphofructo-2-kinase / fructose-2,6-biphosphatase 2: PFKFB2 (100548674); 6-phosphofructo-2-kinase / fructose-2,6-biphosphatase 4: 100541523.
D-Fructose => D-Fructose 1-phosphate. ATP + D-Fructose <=> ADP + D-Fructose 1-phosphate (R00866, EC 2.7.1.3). Catalysed by ketohexokinase: KHK (104915942).
D-Fructose 1-phosphate <=> Glycerone phosphate + D-Glyceraldehyde (R02568, EC 4.1.2.13). Catalysed by fructose-bisphosphate aldolase, class I: ALDOB, ALDOC.
D-Glyceraldehyde => D-Glyceraldehyde 3-phosphate. ATP + D-Glyceraldehyde <=> ADP + D-Glyceraldehyde 3-phosphate (R01059, EC 2.7.1.28). Catalysed by triose/dihydroxyacetone kinase / FAD-AMP lyase (cyclizing): TKFC (100538423).
beta-D-Fructose 2,6-bisphosphate => beta-D-Fructose 6-phosphate. beta-D-Fructose 2,6-bisphosphate + H2O <=> beta-D-Fructose 6-phosphate + Orthophosphate (R02731, EC 3.1.3.46). Catalysed by 6-phosphofructo-2-kinase / fructose-2,6-biphosphatase 3: PFKFB3; fructose-2,6-bisphosphatase: TIGAR.
D-Sorbitol <=> D-Fructose. D-Sorbitol + NAD+ <=> D-Fructose + NADH + H+ (R00875, EC 1.1.1.14). Catalysed by L-iditol 2-dehydrogenase: SORD (100539102).
D-Sorbitol <=> alpha-D-Glucose. D-Sorbitol + NADP+ <=> alpha-D-Glucose + NADPH + H+ (R01787, EC 1.1.1.21). Catalysed by aldehyde reductase: 100545668, 100545821, LOC100545973 (100545973), 100546539, 116216167.
L-Fucose => L-Fucose 1-phosphate. ATP + L-Fucose <=> ADP + L-Fucose 1-phosphate (R03161, EC 2.7.1.52). Catalysed by fucokinase: FCSK (100546052).
L-Fucose 1-phosphate <=> GDP-L-fucose. GTP + L-Fucose 1-phosphate <=> Diphosphate + GDP-L-fucose (R01951, EC 2.7.7.30). Catalysed by fucose-1-phosphate guanylyltransferase: FPGT (109363689).

## Modules complete in this genome
GDP-L-Fuc biosynthesis, GDP-Man => GDP-L-Fuc (M01016)
GDP-Man biosynthesis, Man => GDP-Man (M01015)
GDP-Man biosynthesis, Fru-6P => GDP-Man (M01000)
